Organism: Eucalyptus grandis
Source: MapMan bin assignment (PLAZA 5.0)

Genes assigned to this bin (2):
- LOC104423046 (uncharacterized RNA methyltransferase BT_0643)
- LOC104421670 (zinc finger CCCH domain-containing protein 24)

MapMan bin: RNA processing > RNA modification > tRNA methylation > tRNA uridine-methyltransferase (TRM2)
Identifier: 16.5.7.7
Parent bin: RNA processing > RNA modification > tRNA methylation
